# Cell division > cell cycle organisation > chromatin condensation > condensin I/II complex > condensin-II-specific components > component CAP-G2

Organism: Solanum lycopersicum
Source: MapMan bin assignment (MapMan store resource 539)

Genes assigned to this bin (1):
- LOC101264796 (uncharacterized LOC101264796)

Identifier: 13.2.2.1.4.2
Parent bin: Cell division > cell cycle organisation > chromatin condensation > condensin I/II complex > condensin-II-specific components
